A KEGG organism pathway
Organism: Nocardioides daphniae (Prokaryotes > Bacteria > Actinomycetota > Nocardioides)
Derived from the reference map by orthology, which does not show that the pathway is active here.

[Reactions]
* Succinate + Quinone => Fumarate + Hydroquinone. Quinone + Succinate <=> Hydroquinone + Fumarate (R02164, EC 1.3.5.1). Catalysed by succinate dehydrogenase iron-sulfur subunit: E2C04_13405; succinate dehydrogenase cytochrome b subunit: E2C04_13395.
* Ubiquinone + NADH + H+ => Ubiquinol + NAD+. Ubiquinone + NADH + H+ + 4 H+ <=> Ubiquinol + NAD+ + 4 H+ (R11945, EC 7.1.1.2). Catalysed by NADH-quinone oxidoreductase subunit B: E2C04_15475; NADH-quinone oxidoreductase subunit C: E2C04_15470; NADH-quinone oxidoreductase subunit E: nuoE (E2C04_15460); NADH-quinone oxidoreductase subunit F: nuoF (E2C04_15455); NADH-quinone oxidoreductase subunit H: nuoH (E2C04_15445); NADH-quinone oxidoreductase subunit I: nuoI (E2C04_15440); NADH-quinone oxidoreductase subunit J: E2C04_15435; NADH-quinone oxidoreductase subunit K: nuoK (E2C04_15430); NADH-quinone oxidoreductase subunit L: nuoL (E2C04_15425); NADH-quinone oxidoreductase subunit M: E2C04_15420; NADH-quinone oxidoreductase subunit N: nuoN (E2C04_15415).

[Other genes on the map]
* E2C04_02425: NAD(P)/FAD-dependent oxidoreductase [K03885; EC 1.6.5.9]
* E2C04_06570: ubiquinol-cytochrome C reductase [K03890; EC 7.1.1.8]
* E2C04_06565: ubiquinol-cytochrome c reductase cytochrome b subunit [K03891; EC 7.1.1.8]
* E2C04_06575: c-type cytochrome [K03889; EC 7.1.1.8]
* E2C04_08705: protoheme IX farnesyltransferase [K02257; EC 2.5.1.141]
* E2C04_06550: cytochrome c oxidase subunit 4 [K27109; EC 7.1.1.9]
* E2C04_06580: heme-copper oxidase subunit III [K02276; EC 7.1.1.9]
* E2C04_08715: heme A synthase [K02259; EC 1.17.99.9]
* cydB (E2C04_10330): cytochrome d ubiquinol oxidase subunit II [K00426; EC 7.1.1.7]
* E2C04_11905: F0F1 ATP synthase subunit alpha [K02111; EC 7.1.2.2, 7.2.2.1]
* atpD (E2C04_11895): F0F1 ATP synthase subunit beta [K02112; EC 7.1.2.2, 7.2.2.1]
* E2C04_11900: F0F1 ATP synthase subunit gamma [K02115]
* E2C04_11910: F0F1 ATP synthase subunit delta [K02113]
* E2C04_11890: F0F1 ATP synthase subunit epsilon [K02114]
* E2C04_11915: F0F1 ATP synthase subunit B [K02109]
* E2C04_11920: F0F1 ATP synthase subunit C [K02110]
* E2C04_15860: inorganic diphosphatase [K01507; EC 3.6.1.1]
* E2C04_02590: RNA degradosome polyphosphate kinase [K00937; EC 2.7.4.1]

[Compounds on the reference map, across all species]
H2O; ATP; NAD+; NADH; Oxygen; ADP; Orthophosphate; Diphosphate; Succinate; H+; Fumarate; Triphosphate

Name of this pathway: Oxidative phosphorylation - Nocardioides daphniae
KEGG pathway ndp00190
Class: Metabolism > Energy metabolism

[Modules complete in this genome]
* Cytochrome bc1 complex respiratory unit (M00151)
